Organism: Brassica oleracea
Source: MapMan bin assignment (PLAZA 5.0)

Genes assigned to this bin (3):
- BolC3t15374H
- BolC4t28677H
- BolC9t55805H

MapMan bin: RNA processing > RNA modification > tRNA methylation > TRM6-TRM61 tRNA adenosine-methyltransferase complex > component TRM6
Identifier: 16.5.7.1.2
Parent bin: RNA processing > RNA modification > tRNA methylation > TRM6-TRM61 tRNA adenosine-methyltransferase complex
